Pathway: ABC transporters - Paenibacillus xylanexedens
KEGG pathway pxl02010
Organism: Paenibacillus xylanexedens (Prokaryotes > Bacteria > Bacilli > Paenibacillus)
Genes are placed on KEGG's reference pathway by orthology. The organism may not use every step.
Class: Environmental Information Processing > Membrane transport

[Interactions and regulation (reference wiring, genes placed by orthology)]
- Sulfate/Thiosulfate is linked to the complex of BS614_11110 [cysA] + BS614_06165 [cysW]/BS614_11105 [cysW] + BS614_06160 [cysU]/BS614_11100 [cysU] (relation type not given).
- Orthophosphate is linked to the complex of BS614_05980 [pstB]/BS614_13570 [pstB]/BS614_26315 [pstB] + BS614_05975 [pstA]/BS614_26320 [pstA] + BS614_05970 [pstC]/BS614_26325 [pstC] + BS614_05965 [pstS]/BS614_26330 [pstS] (relation type not given).
- L-Glutamine is linked to the complex of BS614_02375 [glnQ]/BS614_18525 [glnQ] + BS614_02380 [glnP] + BS614_02385 [glnH]/BS614_18520 [glnH] (relation type not given).
- Orthophosphoric monoester is linked to the complex of BS614_09000 [phnC]/BS614_21130 [phnC] + BS614_09005 [phnE]/BS614_09010 [phnE] + BS614_08995 [phnD] (relation type not given).
- 4-Amino-5-hydroxymethyl-2-methylpyrimidine/N-Formyl-4-amino-5-aminomethyl-2-methylpyrimidine is linked to the complex of BS614_08290 [thiZ] + BS614_08285 [thiX] + BS614_08280 [thiY] (relation type not given).
- L-Aspartate/L-Glutamate/L-Glutamine is linked to the complex of BS614_05600 [peb1A] + BS614_05590 [peb1B]/BS614_05595 [peb1B] + BS614_05605 [peb1C] (relation type not given).
- Hemine is linked to the complex of BS614_11905 [hrtA] + BS614_11900 [hrtB] (relation type not given).
- Spermidine/Putrescine is linked to the complex of BS614_00910 [potA]/BS614_20595 [potA] + BS614_00905 [potB] + BS614_00900 [potC] + BS614_00895 [potD] (relation type not given).
- Fe3+ is linked to the complex of BS614_05205 [afuC] + BS614_05215 [afuB] + BS614_05210 [afuA] (relation type not given).
- Molybdate is linked to the complex of BS614_27885 [modB] + BS614_27890 [modA] (relation type not given).
- L-Cystine is linked to the complex of BS614_29480 [tcyC]/BS614_29810 [tcyC] + BS614_29485 [tcyB]/BS614_29815 [tcyB] + BS614_29490 [tcyA]/BS614_29825 [tcyA] (relation type not given).
- L-Cystine is linked to the complex of BS614_27860 [tcyN] + BS614_27865 [tcyM] + BS614_27870 [tcyL] + BS614_27875 [tcyK] (relation type not given).
- Bacitracin is linked to the complex of BS614_12275 [bceA] + BS614_12280 [bceB] (relation type not given).
- L-Arginine/L-Lysine/L-Histidine is linked to the complex of BS614_05060 [artP] + BS614_21085 [artQ]/BS614_05065 [artQ] + glnQ (relation type not given).
- Maltose/Maltodextrin is linked to BS614_03760 [msmX]/BS614_05285 [msmX] (relation type not given).
- Betaine/Choline/L-Proline is linked to the complex of BS614_10690 [proV] + BS614_10685 [proW] (relation type not given).
- Betaine/Choline/L-Proline is linked to the complex of BS614_17125 [opuA]/BS614_19040 [opuA] + BS614_19030 [opuBD]/BS614_19045 [opuBD] + BS614_17130 [opuC]/BS614_19035 [opuC] (relation type not given).
- Galactose oligosaccharide/Cyclomaltodextrin/Maltodextrin is linked to the complex of BS614_03760 [msmX]/BS614_05285 [msmX] + BS614_08615 [ganQ] + BS614_08610 [ganP] + BS614_08605 [cycB] (relation type not given).
- L-Valine/L-Leucine/L-Isoleucine is linked to BS614_07925 [livK] (relation type not given).
- Melibiose/Raffinose/Isomaltotriose is linked to the complex of BS614_03760 [msmX]/BS614_05285 [msmX] + BS614_00485 [msmG] group (BS614_00485 [msmG], BS614_01245 [msmG], BS614_01415 [msmG], BS614_01440 [msmG], BS614_01555 [msmG], BS614_04445 [msmG], BS614_14350 [msmG], BS614_18350 [msmG], BS614_23250 [msmG], BS614_23515 [msmG], BS614_25190 [msmG]) + BS614_00490 [msmF] group (BS614_00490 [msmF], BS614_01250 [msmF], BS614_01420 [msmF], BS614_01445 [msmF], BS614_01560 [msmF], BS614_04440 [msmF], BS614_13380 [msmF], BS614_14345 [msmF], BS614_18355 [msmF], BS614_23255 [msmF], BS614_23520 [msmF], BS614_25185 [msmF]) + BS614_00495 [msmE] group (BS614_00495 [msmE], BS614_01255 [msmE], BS614_01425 [msmE], BS614_01450 [msmE], BS614_01565 [msmE], BS614_04435 [msmE], BS614_14340 [msmE], BS614_18360 [msmE], BS614_23260 [msmE], BS614_23525 [msmE], BS614_25180 [msmE]) (relation type not given).
- Lactose/L-Arabinose is linked to the complex of BS614_14725 [lacG] + BS614_14720 [lacF] + BS614_14715 [lacE] (relation type not given).
- Mannitol/D-Sorbitol is linked to BS614_03760 [msmX]/BS614_05285 [msmX] (relation type not given).
- D-Methionine is linked to the complex of BS614_08325 [metN]/BS614_28440 [metN] + BS614_08330 [metI]/BS614_28435 [metI] + BS614_08335 [metQ]/BS614_28430 [metQ] (relation type not given).
- Urea is linked to the complex of BS614_10915 [urtE] + BS614_10910 [urtD] + BS614_10905 [urtC] + BS614_10900 [urtB] + BS614_10895 [urtA] (relation type not given).
- Sucrose/Maltose/alpha,alpha-Trehalose is linked to BS614_03760 [msmX]/BS614_05285 [msmX] (relation type not given).
- Digalacturonate is linked to the complex of BS614_16065 [aguG] + BS614_16060 [aguF] + BS614_16055 [aguE] (relation type not given).
- Aldotetraouronic acid is linked to the complex of BS614_00605 [lplC] group (BS614_00605 [lplC], BS614_01925 [lplC], BS614_03850 [lplC], BS614_04590 [lplC], BS614_07890 [lplC], BS614_09215 [lplC], BS614_09815 [lplC], BS614_11780 [lplC], BS614_12395 [lplC], BS614_12615 [lplC], BS614_13045 [lplC], BS614_14435 [lplC], BS614_14470 [lplC], BS614_16865 [lplC], BS614_17620 [lplC], BS614_18670 [lplC], BS614_18730 [lplC], BS614_18820 [lplC], BS614_18910 [lplC], BS614_19140 [lplC], BS614_19250 [lplC], BS614_19415 [lplC], BS614_19645 [lplC], BS614_19800 [lplC], BS614_21365 [lplC], BS614_27630 [lplC], BS614_28175 [lplC], BS614_28780 [lplC], BS614_29445 [lplC], BS614_29720 [lplC]) + BS614_00610 [lplB] group (BS614_00610 [lplB], BS614_01930 [lplB], BS614_03845 [lplB], BS614_04585 [lplB], BS614_07885 [lplB], BS614_09210 [lplB], BS614_09810 [lplB], BS614_11775 [lplB], BS614_12390 [lplB], BS614_12610 [lplB], BS614_13040 [lplB], BS614_14430 [lplB], BS614_14465 [lplB], BS614_16860 [lplB], BS614_17615 [lplB], BS614_18665 [lplB], BS614_18725 [lplB], BS614_18815 [lplB], BS614_18915 [lplB], BS614_19135 [lplB], BS614_19245 [lplB], BS614_19410 [lplB], BS614_19640 [lplB], BS614_19795 [lplB], BS614_21370 [lplB], BS614_27635 [lplB], BS614_28180 [lplB], BS614_28785 [lplB], BS614_29450 [lplB], BS614_29715 [lplB]) + BS614_00600 [lplA] group (BS614_00600 [lplA], BS614_01920 [lplA], BS614_03840 [lplA], BS614_04595 [lplA], BS614_06175 [lplA], BS614_07880 [lplA], BS614_09240 [lplA], BS614_09820 [lplA], BS614_11760 [lplA], BS614_12385 [lplA], BS614_12620 [lplA], BS614_13050 [lplA], BS614_14440 [lplA], BS614_14460 [lplA], BS614_16855 [lplA], BS614_17625 [lplA], BS614_18570 [lplA], BS614_18590 [lplA], BS614_18675 [lplA], BS614_18720 [lplA], BS614_18805 [lplA], BS614_18810 [lplA], BS614_18920 [lplA], BS614_19145 [lplA], BS614_19230 [lplA], BS614_19420 [lplA], BS614_19635 [lplA], BS614_19805 [lplA], BS614_20100 [lplA], BS614_20205 [lplA], BS614_21360 [lplA], BS614_27625 [lplA], BS614_28185 [lplA], BS614_28790 [lplA], BS614_29430 [lplA], BS614_29435 [lplA], BS614_29440 [lplA], BS614_29695 [lplA]) (relation type not given).
- Oligopeptide is linked to the complex of BS614_24525 [oppF] + BS614_24530 [oppC] + BS614_24535 [oppB] + BS614_24540 [oppA] (relation type not given).
- Nickel(2+) is linked to the complex of BS614_01520 [nikE] + BS614_01525 [nikD] + BS614_01530 [nikC] + BS614_01535 [nikB] + BS614_01540 [nikA] (relation type not given).
- Cellobiose is linked to the complex of BS614_03760 [msmX]/BS614_05285 [msmX] + BS614_01210 [cebG]/BS614_18050 [cebG] + BS614_01205 [cebF]/BS614_18045 [cebF] + BS614_01200 [cebE]/BS614_18040 [cebE] (relation type not given).
- alpha-1,5-L-Arabinobiose/alpha-1,5-L-Arabinotriose/alpha-1,5-L-Arabinotetraose is linked to the complex of BS614_03760 [msmX]/BS614_05285 [msmX] + BS614_20295 [araQ] + BS614_20290 [araP] + BS614_20285 [araN] (relation type not given).
- Chitobiose is linked to BS614_03760 [msmX]/BS614_05285 [msmX] (relation type not given).
- Fe(III)hydroxamate is linked to the complex of BS614_25540 [fhuD] + BS614_25535 [fhuB] (relation type not given).
- D-Glucose/D-Mannose is linked to BS614_03760 [msmX]/BS614_05285 [msmX] (relation type not given).
- Adenosine/Inosine/Uridine is linked to the complex of BS614_05740 [bmpA] group (BS614_05740 [bmpA], BS614_06230 [bmpA], BS614_10550 [bmpA], BS614_12655 [bmpA]) + BS614_05755 [nupC]/BS614_10565 [nupC]/BS614_12670 [nupC] + BS614_05745 [nupA]/BS614_10555 [nupA]/BS614_12660 [nupA] + BS614_05750 [nupB]/BS614_10560 [nupB]/BS614_12665 [nupB] (relation type not given).
- Zinc cation is linked to the complex of BS614_20505 [znuC]/BS614_23205 [znuC] + BS614_20500 [znuB]/BS614_23200 [znuB] + BS614_23210 [znuA] (relation type not given).
- Zinc cation/Manganese/Fe2+ is linked to the complex of BS614_28490 [troB] + BS614_28480 [troD] + BS614_28485 [troC] + BS614_28495 [troA] (relation type not given).
- Methyl beta-D-galactoside is linked to the complex of BS614_09295 [mglA] + BS614_09300 [mglC] + BS614_09290 [mglB] (relation type not given).
- AI-2/D-Ribose/D-Xylose is linked to the complex of BS614_18475 [rbsA] + rbsC + BS614_09285 [rbsB] group (BS614_09285 [rbsB], BS614_15905 [rbsB], BS614_18485 [rbsB], BS614_26555 [rbsB]) (relation type not given).
- D-Galactofuranose is linked to the complex of BS614_15920 [ytfQ]/BS614_15940 [ytfQ] + BS614_15925 [ytfR] + BS614_15930 [ytfT]/BS614_15935 [ytfT] (relation type not given).
- Biotin is linked to BS614_17350 [bioY] (relation type not given).
- Biotin is linked to the complex of BS614_08315 [ecfT] + BS614_17355 [ecfA1] + BS614_17350 [bioY] (relation type not given).
- sn-Glycerol 3-phosphate is linked to the complex of BS614_10660 [ugpE] + BS614_10655 [ugpA] + BS614_10665 [ugpB] (relation type not given).

[Genes]
- BS614_06155: sulfate transporter subunit [K23163]
- BS614_11115: sulfate ABC transporter substrate-binding protein [K23163]
- BS614_06160: sulfate ABC transporter permease subunit CysT [K02046]
- BS614_11100: sulfate ABC transporter permease subunit CysT [K02046]
- BS614_06165: sulfate ABC transporter permease subunit CysW [K02047]
- BS614_11105: sulfate ABC transporter [K02047]
- BS614_11110: molybdenum ABC transporter ATP-binding protein [K02045; EC 7.3.2.3]
- BS614_08280: ABC transporter substrate-binding protein [K15598]
- BS614_08285: ABC transporter permease [K15599]
- BS614_08290: ABC transporter ATP-binding protein [K15600]
- BS614_27890: molybdate ABC transporter substrate-binding protein [K02020]
- BS614_27885: molybdenum ABC transporter permease subunit [K02018]
- BS614_05210: ABC transporter substrate-binding protein [K02012]
- BS614_05215: ABC transporter permease [K02011]
- BS614_05205: ABC transporter ATP-binding protein [K02010; EC 7.2.2.7]
- BS614_00895: spermidine/putrescine ABC transporter substrate-binding protein [K11069]
- BS614_00900: spermidine/putrescine ABC transporter permease PotC [K11070]
- BS614_00905: spermidine/putrescine ABC transporter permease [K11071]
- BS614_00910: spermidine/putrescine ABC transporter ATP-binding protein [K11072; EC 7.6.2.11]
- BS614_20595: ABC transporter ATP-binding protein [K11072; EC 7.6.2.11]
- BS614_10685: glycine/betaine-binding protein [K02001]
- BS614_10690: glycine/betaine ABC transporter ATP-binding protein [K02000; EC 7.6.2.9]
- BS614_17130: glycine/betaine ABC transporter permease [K05845]
- BS614_19035: glycine/betaine ABC transporter substrate-binding protein [K05845]
- BS614_19030: glycine/betaine ABC transporter permease [K05846]
- BS614_19045: glycine/betaine ABC transporter permease [K05846]
- BS614_17125: glycine/betaine ABC transporter ATP-binding protein [K05847; EC 7.6.2.9]
- BS614_19040: glycine/betaine ABC transporter ATP-binding protein [K05847; EC 7.6.2.9]
- BS614_03760: glycerol-3-phosphate ABC transporter ATP-binding protein [K10112; EC 7.5.2.-]
- BS614_05285: sugar ABC transporter ATP-binding protein [K10112; EC 7.5.2.-]
- BS614_08605: maltose ABC transporter substrate-binding protein [K15770]
- BS614_08610: sugar ABC transporter permease [K15771]
- BS614_08615: sugar ABC transporter permease [K15772]
- BS614_00495: sugar ABC transporter substrate-binding protein [K10117]
- BS614_01255: sugar ABC transporter substrate-binding protein [K10117]
- BS614_01425: ABC transporter substrate-binding protein [K10117]
- BS614_01450: ABC transporter substrate-binding protein [K10117]
- BS614_01565: sugar ABC transporter substrate-binding protein [K10117]
- BS614_04435: ABC transporter substrate-binding protein [K10117]
- BS614_14340: ABC transporter substrate-binding protein [K10117]
- BS614_18360: ABC transporter substrate-binding protein [K10117]
- BS614_23260: ABC transporter substrate-binding protein [K10117]
- BS614_23525: ABC transporter substrate-binding protein [K10117]
- BS614_25180: ABC transporter substrate-binding protein [K10117]
- BS614_00490: ABC transporter permease [K10118]
- BS614_01250: sugar ABC transporter permease [K10118]
- BS614_01420: ABC transporter permease [K10118]
- BS614_01445: sugar ABC transporter permease [K10118]
- BS614_01560: ABC transporter permease [K10118]
- BS614_04440: ABC transporter permease [K10118]
- BS614_13380: sugar ABC transporter permease [K10118]
- BS614_14345: sugar ABC transporter permease [K10118]
- BS614_18355: sugar ABC transporter permease [K10118]
- BS614_23255: sugar ABC transporter permease [K10118]
- BS614_23520: ABC transporter permease [K10118]
- BS614_25185: ABC transporter permease [K10118]
- BS614_00485: sugar ABC transporter permease [K10119]
- BS614_01245: sugar ABC transporter permease [K10119]
- BS614_01415: sugar ABC transporter permease [K10119]
- BS614_01440: ABC transporter permease [K10119]
- BS614_01555: sugar ABC transporter permease [K10119]
- BS614_04445: sugar ABC transporter permease [K10119]
- BS614_14350: ABC transporter permease [K10119]
- BS614_18350: sugar ABC transporter permease [K10119]
- BS614_23250: sugar ABC transporter permease [K10119]
- BS614_23515: ABC transporter permease [K10119]
- BS614_25190: ABC transporter permease [K10119]
- BS614_14715: ABC transporter substrate-binding protein [K10188]
- BS614_14720: lactose ABC transporter permease [K10189]
- BS614_14725: lactose ABC transporter permease [K10190]
- BS614_16055: sugar ABC transporter substrate-binding protein [K17241]
- BS614_16060: sugar ABC transporter permease [K17242]
- BS614_16065: sugar ABC transporter permease [K17243]
- BS614_00600: ABC transporter substrate-binding protein [K17318]
- BS614_01920: ABC transporter substrate-binding protein [K17318]
- BS614_03840: ABC transporter substrate-binding protein [K17318]
- BS614_04595: ABC transporter substrate-binding protein [K17318]
- BS614_06175: ABC transporter substrate-binding protein [K17318]
- BS614_07880: sugar ABC transporter substrate-binding protein [K17318]
- BS614_09240: ABC transporter substrate-binding protein [K17318]
- BS614_09820: ABC transporter substrate-binding protein [K17318]
- BS614_11760: ABC transporter substrate-binding protein [K17318]
- BS614_12385: ABC transporter substrate-binding protein [K17318]
- BS614_12620: ABC transporter substrate-binding protein [K17318]
- BS614_13050: ABC transporter substrate-binding protein [K17318]
- BS614_14440: sugar ABC transporter substrate-binding protein [K17318]
- BS614_14460: sugar ABC transporter [K17318]
- BS614_16855: ABC transporter substrate-binding protein [K17318]
- BS614_17625: sugar ABC transporter substrate-binding protein [K17318]
- BS614_18570: ABC transporter substrate-binding protein [K17318]
- BS614_18590: ABC transporter substrate-binding protein [K17318]
- BS614_18675: ABC transporter substrate-binding protein [K17318]
- BS614_18720: sugar ABC transporter substrate-binding protein [K17318]
- BS614_18805: ABC transporter substrate-binding protein [K17318]
- BS614_18810: ABC transporter substrate-binding protein [K17318]
- BS614_18920: hypothetical protein [K17318]
- BS614_19145: hypothetical protein [K17318]
- BS614_19230: sugar ABC transporter [K17318]
- BS614_19420: hypothetical protein [K17318]
- BS614_19635: sugar ABC transporter substrate-binding protein [K17318]
- BS614_19805: hypothetical protein [K17318]
- BS614_20100: hypothetical protein [K17318]
- BS614_20205: hypothetical protein [K17318]
- BS614_21360: sugar ABC transporter substrate-binding protein [K17318]
- BS614_27625: hypothetical protein [K17318]
- BS614_28185: ABC transporter substrate-binding protein [K17318]
- BS614_28790: hypothetical protein [K17318]
- BS614_29430: ABC transporter substrate-binding protein [K17318]
- BS614_29435: ABC transporter substrate-binding protein [K17318]
- BS614_29440: ABC transporter substrate-binding protein [K17318]
- BS614_29695: sugar ABC transporter [K17318]
- BS614_00610: sugar ABC transporter permease [K17319]
- BS614_01930: sugar ABC transporter permease [K17319]
- BS614_03845: polysaccharide ABC transporter ATP-binding protein [K17319]
- BS614_04585: sugar ABC transporter permease [K17319]
- BS614_07885: protein lplB [K17319]
- BS614_09210: protein lplB [K17319]
- BS614_09810: sugar ABC transporter permease [K17319]
- BS614_11775: protein lplB [K17319]
- BS614_12390: polysaccharide ABC transporter ATP-binding protein [K17319]
- BS614_12610: sugar ABC transporter permease [K17319]
- BS614_13040: protein lplB [K17319]
- BS614_14430: sugar ABC transporter permease [K17319]
- BS614_14465: protein lplB [K17319]
- BS614_16860: polysaccharide ABC transporter ATP-binding protein [K17319]
- BS614_17615: protein lplB [K17319]
- BS614_18665: sugar ABC transporter permease [K17319]
- BS614_18725: protein lplB [K17319]
- BS614_18815: protein lplB [K17319]
- BS614_18915: protein lplB [K17319]
- BS614_19135: protein lplB [K17319]
- BS614_19245: protein lplB [K17319]
- BS614_19410: polysaccharide ABC transporter ATP-binding protein [K17319]
- BS614_19640: sugar ABC transporter permease [K17319]
- BS614_19795: sugar ABC transporter permease [K17319]
- BS614_21370: protein lplB [K17319]
- BS614_27635: protein lplB [K17319]
- BS614_28180: sugar ABC transporter permease [K17319]
- BS614_28785: sugar ABC transporter permease [K17319]
- BS614_29450: protein lplB [K17319]
- BS614_29715: protein lplB [K17319]
- BS614_00605: sugar ABC transporter permease [K17320]
- BS614_01925: ABC transporter permease [K17320]
- BS614_03850: ABC transporter permease [K17320]
- BS614_04590: sugar ABC transporter permease [K17320]
- BS614_07890: sugar ABC transporter permease [K17320]
- BS614_09215: ABC transporter permease [K17320]
- BS614_09815: sugar ABC transporter permease [K17320]
- BS614_11780: ABC transporter permease [K17320]
- BS614_12395: ABC transporter permease [K17320]
- BS614_12615: sugar ABC transporter permease [K17320]
- BS614_13045: ABC transporter permease [K17320]
- BS614_14435: sugar ABC transporter permease [K17320]
- BS614_14470: ABC transporter permease [K17320]
- BS614_16865: ABC transporter permease [K17320]
- BS614_17620: ABC transporter permease [K17320]
- BS614_18670: sugar ABC transporter permease [K17320]
- BS614_18730: sugar ABC transporter permease [K17320]
- BS614_18820: sugar ABC transporter permease [K17320]
- BS614_18910: ABC transporter permease [K17320]
- BS614_19140: ABC transporter permease [K17320]
- BS614_19250: ABC transporter permease [K17320]
- BS614_19415: ABC transporter permease [K17320]
- BS614_19645: ABC transporter permease [K17320]
- BS614_19800: sugar ABC transporter permease [K17320]
- BS614_21365: sugar ABC transporter permease [K17320]
- BS614_27630: ABC transporter permease [K17320]
- BS614_28175: sugar ABC transporter permease [K17320]
- BS614_28780: sugar ABC transporter permease [K17320]
- BS614_29445: sugar ABC transporter permease [K17320]
- BS614_29720: ABC transporter permease [K17320]
- BS614_01200: sugar ABC transporter substrate-binding protein [K10240]
- BS614_18040: sugar ABC transporter substrate-binding protein [K10240]
- BS614_01205: cytochrome C biogenesis protein [K10241]
- BS614_18045: ABC transporter [K10241]
- BS614_01210: sugar ABC transporter permease [K10242]
- BS614_18050: sugar ABC transporter permease [K10242]
- BS614_20285: ABC transporter substrate-binding protein [K17234]
- BS614_20290: arabinose transporter permease [K17235]
- BS614_20295: arabinose transporter permease [K17236]
- BS614_26540: sugar ABC transporter substrate-binding protein [K10546]
- BS614_26530: ABC transporter permease [K10547]
- BS614_26535: ABC transporter ATP-binding protein [K10548; EC 7.5.2.-]
- BS614_05740: BMP family ABC transporter substrate-binding protein [K07335]
- BS614_06230: BMP family ABC transporter substrate-binding protein [K07335]
- BS614_10550: BMP family ABC transporter substrate-binding protein [K07335]
- BS614_12655: BMP family ABC transporter substrate-binding protein [K07335]
- BS614_05750: ABC transporter permease [K23535]
- BS614_10560: ABC transporter permease [K23535]
- BS614_12665: branched-chain amino acid ABC transporter permease [K23535]
- BS614_05755: sugar ABC transporter permease [K23536]
- BS614_10565: ABC transporter permease [K23536]
- BS614_12670: sugar ABC transporter permease [K23536]
- BS614_05745: ABC transporter ATP-binding protein [K23537]
- BS614_10555: ABC transporter ATP-binding protein [K23537]
- BS614_12660: heme ABC transporter ATP-binding protein [K23537]
- BS614_09285: hypothetical protein [K10439]
- BS614_15905: LacI family transcriptional regulator [K10439]
- BS614_18485: D-ribose ABC transporter substrate-binding protein [K10439]
- BS614_26555: LacI family transcriptional regulator [K10439]
- rbsC (BS614_18480): ribose ABC transporter permease [K10440]
- BS614_18475: D-xylose ABC transporter ATP-binding protein [K10441; EC 7.5.2.7]
- BS614_18470: D-ribose pyranase [K06726; EC 5.4.99.62]
- BS614_15920: LacI family transcriptional regulator [K23508]
- BS614_15940: LacI family transcriptional regulator [K23508]
- BS614_15930: sugar ABC transporter permease [K23509]
- BS614_15935: sugar ABC transporter permease YjfF [K23509]
- BS614_15925: sugar ABC transporter ATP-binding protein [K10820; EC 7.5.2.9]
- BS614_09290: methyl-galactoside ABC transporter substrate-binding protein [K10540]
- BS614_09300: galactoside ABC transporter permease MglC [K10541]
- BS614_09295: sugar ABC transporter ATP-binding protein [K10542; EC 7.5.2.11]
- BS614_10665: ABC transporter substrate-binding protein [K05813]
- BS614_10655: glycerol-3-phosphate ABC transporter permease [K05814]
- BS614_10660: glycerol-3-phosphate ABC transporter permease [K05815]
- BS614_05965: phosphate-binding protein [K02040]
- BS614_26330: phosphate ABC transporter substrate-binding protein [K02040]
- BS614_05970: phosphate ABC transporter permease subunit PstC [K02037]
- BS614_26325: phosphate ABC transporter permease subunit PstC [K02037]
- BS614_05975: phosphate ABC transporter, permease protein PstA [K02038]
- BS614_26320: phosphate ABC transporter, permease protein PstA [K02038]
- BS614_05980: phosphate ABC transporter ATP-binding protein [K02036; EC 7.3.2.1]
- BS614_13570: phosphate ABC transporter ATP-binding protein [K02036; EC 7.3.2.1]
- BS614_26315: phosphate ABC transporter ATP-binding protein [K02036; EC 7.3.2.1]
- BS614_08995: phosphonate-binding protein [K02044]
- BS614_09005: phosphonate ABC transporter, permease protein PhnE [K02042]
- BS614_09010: phosphonate ABC transporter, permease protein PhnE [K02042]
- BS614_09000: phosphonate ABC transporter ATP-binding protein [K02041; EC 7.3.2.2]
- BS614_21130: phosphonate ABC transporter ATP-binding protein [K02041; EC 7.3.2.2]
- BS614_02385: glutamine ABC transporter substrate-binding protein [K10036]
- BS614_18520: glutamine ABC transporter permease [K10036]
- BS614_02380: nickel transporter [K10037]
- BS614_02375: peptide ABC transporter ATP-binding protein [K10038; EC 7.4.2.1]
- BS614_18525: peptide ABC transporter ATP-binding protein [K10038; EC 7.4.2.1]
- BS614_05600: amino acid ABC transporter substrate-binding protein [K10039]
- BS614_05590: glutamine ABC transporter permease [K10040]
- BS614_05595: glutamine ABC transporter permease [K10040]
- BS614_05605: polar amino acid ABC transporter ATP-binding protein [K10041; EC 7.4.2.1]
- BS614_29490: cysteine ABC transporter substrate-binding protein [K02424]
- BS614_29825: hypothetical protein [K02424]
- BS614_29485: ABC transporter permease [K10009]
- BS614_29815: amino acid ABC transporter permease [K10009]
- BS614_29480: polar amino acid ABC transporter ATP-binding protein [K10010; EC 7.4.2.1]
- BS614_29810: amino acid ABC transporter ATP-binding protein [K10010; EC 7.4.2.1]
- BS614_27875: amino acid ABC transporter substrate-binding protein [K16957]
- BS614_27870: cysteine ABC transporter permease [K16958]
- BS614_27865: cysteine ABC transporter permease [K16959]
- BS614_27860: amino acid ABC transporter ATP-binding protein [K16960; EC 7.4.2.1]
- BS614_05060: amino acid ABC transporter [K23059]
- BS614_21085: amino acid ABC transporter substrate-binding protein [K17077]
- BS614_05065: arginine ABC transporter permease [K17077]
- glnQ (BS614_21080): glutamine ABC transporter ATP-binding protein [K23060; EC 7.4.2.1]
- BS614_07925: hypothetical protein [K01999]
- BS614_08335: ABC transporter substrate-binding protein [K02073]
- BS614_28430: methionine ABC transporter substrate-binding protein [K02073]
- BS614_08330: methionine ABC transporter ATP-binding protein [K02072]
- BS614_28435: metal ABC transporter permease [K02072]
- BS614_08325: hypothetical protein [K02071]
- BS614_28440: methionine ABC transporter ATP-binding protein [K02071]
- BS614_10895: urea ABC transporter substrate-binding protein [K11959]
- BS614_10900: urea ABC transporter permease subunit UrtB [K11960]
- BS614_10905: urea ABC transporter permease subunit UrtC [K11961]
- BS614_10910: urea ABC transporter ATP-binding protein UrtD [K11962]
- BS614_10915: urea ABC transporter ATP-binding subunit UrtE [K11963]
- BS614_24540: peptide-binding protein [K15580]
- BS614_24535: peptide ABC transporter permease [K15581]
- BS614_24530: diguanylate cyclase [K15582]
- BS614_24525: ABC transporter ATP-binding protein [K10823]
- BS614_01540: nickel ABC transporter, nickel/metallophore periplasmic binding protein [K15584]
- BS614_01535: nickel ABC transporter permease subunit NikB [K15585]
- BS614_01530: nickel ABC transporter permease subunit NikC [K15586]
- BS614_01525: nickel import ATP-binding protein NikD [K15587; EC 7.2.2.11]
- BS614_01520: nickel import ATP-binding protein NikE [K10824; EC 7.2.2.11]
- BS614_25540: Fe3+-citrate ABC transporter substrate-binding protein [K23227]
- BS614_25535: Fe3+-siderophore ABC transporter permease [K23228]
- BS614_23210: ABC transporter substrate-binding protein [K09815]
- BS614_20500: zinc ABC transporter permease [K09816]
- BS614_23200: metal ABC transporter permease [K09816]
- BS614_20505: zinc ABC transporter ATP-binding protein [K09817; EC 7.2.2.20]
- BS614_23205: ABC transporter [K09817; EC 7.2.2.20]
- BS614_28495: manganese transporter [K11707]
- BS614_28485: manganese ABC transporter [K11708]
- BS614_28480: iron ABC transporter [K11709]
- BS614_28490: manganese ABC transporter ATP-binding protein [K11710; EC 7.2.2.5]
- BS614_17350: biotin transporter BioY [K03523]
- BS614_08315: ABC transporter permease [K16785]
- BS614_17355: hypothetical protein [K16786; EC 7.-.-.-]
- BS614_11900: ABC transporter permease [K09813]
- BS614_11905: hemin ABC transporter ATP-binding protein [K09814; EC 7.6.2.-]
- BS614_12280: bacitracin ABC transporter permease [K11632]
- BS614_12275: bacitracin ABC transporter ATP-binding protein [K11631]
- BS614_05655: ABC transporter permease [K20460]
- BS614_06035: permease [K20460]
- BS614_05650: multidrug ABC transporter permease [K20461]
- BS614_06040: hypothetical protein [K20461]
- BS614_05660: bacitracin ABC transporter ATP-binding protein [K20459]
- BS614_06030: bacitracin ABC transporter ATP-binding protein [K20459]
- BS614_18205: ABC transporter permease [K19341]
- BS614_18210: ABC transporter ATP-binding protein [K19340]
- BS614_30610: cell division protein FtsX [K09811]
- BS614_30615: cell division ATP-binding protein FtsE [K09812]
- BS614_09400: hypothetical protein [K16919]
- BS614_09395: ABC transporter [K16921]
- BS614_20335: ABC transporter ATP-binding protein [K14698; EC 7.-.-.-]
- BS614_20330: ABC transporter ATP-binding protein [K14699; EC 7.-.-.-]
- BS614_09800: ABC transporter [K18889]
- BS614_15500: multidrug ABC transporter permease/ATP-binding protein [K18889]
- BS614_22175: multidrug ABC transporter ATP-binding protein [K18889]
- BS614_09795: ABC transporter [K18890]
- BS614_15495: multidrug ABC transporter permease [K18890]
- BS614_22170: multidrug ABC transporter ATP-binding protein [K18890]
- BS614_27040: multidrug ABC transporter permease [K18104; EC 7.6.2.2]
- BS614_01055: multidrug ABC transporter ATP-binding protein [K18887]
- BS614_08975: ABC transporter ATP-binding protein [K18887]
- BS614_09320: multidrug ABC transporter ATP-binding protein [K18887]
- BS614_01050: ABC transporter [K18888]
- BS614_08980: multidrug ABC transporter ATP-binding protein [K18888]
- BS614_09315: multidrug ABC transporter ATP-binding protein [K18888]
- BS614_01265: thiol reductant ABC exporter subunit CydC [K16012]
- BS614_18890: thiol reductant ABC exporter subunit CydC [K16012]
- BS614_01270: thiol reductant ABC exporter subunit CydD [K16013]
- BS614_18885: thiol reductant ABC exporter subunit CydD [K16013]
